10181 (GEMsforTrophicLevels): Glycosphingolipid biosynthesis-ganglio series
Organism: Heterocephalus glaber
31 reactions and 24 genes.

- CMP-N-acetylneuraminate + GA1 → CMP + GM1b + H+ in the cytosol. Beta-Galactoside Alpha-2, 3-Sialyltransferase (EC 2.4.99.4), encoded by ENSHGLG00000003124 or St3gal2 or St3gal1.
- CMP-N-acetylneuraminate + GM1b → CMP + GD1c + H+ in the cytosol. HMR 0822 (EC 2.4.99.-), encoded by ENSHGLG00000013201.
- CMP-N-acetylneuraminate + GM1b → CMP + GD1a + H+ in the cytosol. HMR 0823 (EC 2.4.99.-, 2.4.99.7), encoded by St6galnac5 or St6galnac3 or ENSHGLG00000013643 or St6galnac4.
- GD1a + H2O → GM1 + N-acetylneuraminate in the cytosol. HMR_0838 (EC 3.2.1.18), encoded by Neu2 or Neu4 or ENSHGLG00000018397 or Neu1.
- GM1 + H2O → galactose + GM2 in the cytosol. Beta-Galactosidase (EC 3.2.1.23), encoded by Glb1 and Tmppe and Lct and Glb1l.
- GM2 + H2O → GM3 + N-acetylgalactosamine in the cytosol. Beta-N-Acetylhexosaminidase (EC 3.2.1.52), encoded by Hexb or Hexd or Hexa.
- GM3 + H2O → LacCer pool + N-acetylneuraminate in the cytosol. Exo-Alpha-Sialidase (EC 3.2.1.18), encoded by Neu2 or Neu4 or ENSHGLG00000018397 or Neu1.
- LacCer pool + UDP-N-acetyl-D-galactosamine → GA2 + H+ + UDP in the cytosol. (N-Acetylneuraminyl)-Galactosylglucosylceramide N-Acetylgalactosaminyltransferase (EC 2.4.1.92), encoded by B4galnt1.
- GA2 + H2O → LacCer pool + N-acetylgalactosamine in the cytosol. Beta-N-Acetylhexosaminidase (EC 3.2.1.52), encoded by Hexb or Hexd or Hexa.
- CMP-N-acetylneuraminate + LacCer pool → CMP + GM3 + H+ in the cytosol. Lactosylceramide Alpha-2, 3-Sialyltransferase (EC 2.4.99.9), encoded by St3gal5.
- GM3 + UDP-N-acetyl-D-galactosamine → GM2 + H+ + UDP in the cytosol. (N-Acetylneuraminyl)-Galactosylglucosylceramide N-Acetylgalactosaminyltransferase (EC 2.4.1.92), encoded by B4galnt1.
- GM2 + H2O → GA2 + N-acetylneuraminate in the cytosol. HMR_0850 (EC 3.2.1.18), encoded by Neu2 or Neu4 or ENSHGLG00000018397 or Neu1.
- CMP-N-acetylneuraminate + GA2 → CMP + GM2 + H+ in the cytosol. Lactosylceramide Alpha-2, 3-Sialyltransferase (EC 2.4.99.9), encoded by St3gal5 or ENSHGLG00000016472.
- CMP-N-acetylneuraminate + GM2 → CMP + GD2 + H+ in the cytosol. Alpha-N-Acetylneuraminate Alpha-2, 8-Sialyltransferase (EC 2.4.99.8), encoded by St8sia1.
- CMP-N-acetylneuraminate + GM3 → CMP + GD3 + H+ in the cytosol. Alpha-N-Acetylneuraminate Alpha-2, 8-Sialyltransferase (EC 2.4.99.8), encoded by St8sia1.
- GD3 + UDP-N-acetyl-D-galactosamine → GD2 + H+ + UDP in the cytosol. (N-Acetylneuraminyl)-Galactosylglucosylceramide N-Acetylgalactosaminyltransferase (EC 2.4.1.92), encoded by B4galnt1.
- CMP-N-acetylneuraminate + GD3 → CMP + GT3 + H+ in the cytosol. Alpha-N-Acetylneuraminate Alpha-2, 8-Sialyltransferase (EC 2.4.99.8, 2.4.99.-), encoded by St8sia1 or ENSHGLG00000013201.
- GT3 + UDP-N-acetyl-D-galactosamine → GT2 + H+ + UDP in the cytosol. HMR_0856 (EC 2.4.1.92), encoded by B4galnt1.
- LacCer pool + PAPS ⇌ lactosylceramide sulfate + PAP in the cytosol. HMR_0928 (EC 2.8.2.11), encoded by LOC101706903. PMID 1330860.
- CMP-N-acetylneuraminate + GM1 → CMP + GD1a + H+ in the cytosol. Beta-Galactoside Alpha-2, 3-Sialyltransferase (EC 2.4.99.4), encoded by ENSHGLG00000003124 or St3gal2 or St3gal1.
- CMP-N-acetylneuraminate + GD1a → CMP + GT1a + H+ in the cytosol. HMR 0839 (EC 2.4.99.-), encoded by ENSHGLG00000013201.
- CMP-N-acetylneuraminate + GT1a → CMP + GQ1b + H+ in the cytosol. Alpha-N-Acetylneuraminate Alpha-2, 8-Sialyltransferase (EC 2.4.99.8), encoded by St8sia1.
- GQ1b + H2O → GT1b + N-acetylneuraminate in the cytosol. Exo-Alpha-Sialidase (EC 3.2.1.18), encoded by Neu2 or Neu4 or ENSHGLG00000018397 or Neu1.
- GT1b + H2O → GD1b + N-acetylneuraminate in the cytosol. HMR_0845 (EC 3.2.1.18), encoded by Neu2 or Neu4 or ENSHGLG00000018397 or Neu1.
- CMP-N-acetylneuraminate + GD1b → CMP + GT1b + H+ in the cytosol. Beta-Galactoside Alpha-2, 3-Sialyltransferase (EC 2.4.99.4), encoded by ENSHGLG00000003124 or St3gal2 or St3gal1.
- CMP-N-acetylneuraminate + GT1b → CMP + GQ1b + H+ in the cytosol. HMR 0846 (EC 2.4.99.-), encoded by ENSHGLG00000013201.
- CMP-N-acetylneuraminate + GD1a → CMP + GT1b + H+ in the cytosol. Alpha-N-Acetylneuraminate Alpha-2, 8-Sialyltransferase (EC 2.4.99.8), encoded by St8sia1.
- CMP-N-acetylneuraminate + GM1 → CMP + GD1b + H+ in the cytosol. Alpha-N-Acetylneuraminate Alpha-2, 8-Sialyltransferase (EC 2.4.99.8), encoded by St8sia1.
- GA1 + H2O → GA2 + galactose in the cytosol. Beta-Galactosidase (EC 3.2.1.23), encoded by Glb1 and Tmppe and Lct and Glb1l.
- CMP-N-acetylneuraminate + GA1 → CMP + GM1 + H+ in the cytosol. Lactosylceramide Alpha-2, 3-Sialyltransferase (EC 2.4.99.9), encoded by St3gal5.
- CMP-N-acetylneuraminate + GT1c → CMP + GQ1c + H+ in the cytosol. HMR_0858, encoded by ENSHGLG00000016472.

Genes: B4galnt1, ENSHGLG00000003124, St3gal2, St3gal1, Glb1, Tmppe, Lct, Glb1l, St3gal5, Hexb, Hexd, Hexa, ENSHGLG00000013201, St6galnac5, St6galnac3, ENSHGLG00000013643, St6galnac4, Neu2, Neu4, ENSHGLG00000018397, Neu1, St8sia1, ENSHGLG00000016472, LOC101706903